S-adenosyl-L-methionine biosynthesis in Martinezella leucaenae

Class: Amino-acid biosynthesis. Proteins placed by automatic annotation (unreviewed entries).

Other members. Genes: GGE60_001602 (A0A7W6ZRZ1)
